Reactions with no subsystem in Blautia wexlerae ERR1022425
Subsystem of AGORA2 Blautia wexlerae ERR1022425, a genome-scale metabolic model of Blautia wexlerae ERR1022425, version 2.01. It holds 7 reactions and 24 genes.

1. ATP synthase (four protons for one ATP), EC 3.6.3.14
   ADP [cytosol] + 4 H+ [extracellular space] + phosphate [cytosol] => ATP [cytosol] + H2O [cytosol] + 3 H+ [cytosol]
   Genes: (ERR1022425.contigs.RAST.CDS.656 or ERR1022425.contigs.RAST.CDS.2317) and ERR1022425.contigs.RAST.CDS.2313 and (ERR1022425.contigs.RAST.CDS.2319 or ERR1022425.contigs.RAST.CDS.654) and unknown genes and (ERR1022425.contigs.RAST.CDS.655 or ERR1022425.contigs.RAST.CDS.2318) and unknown gene and (ERR1022425.contigs.RAST.CDS.652 or ERR1022425.contigs.RAST.CDS.2321) and (ERR1022425.contigs.RAST.CDS.2320 or ERR1022425.contigs.RAST.CDS.653)
   MetaNetX MNXR81785

2. cytochrome oxidase bd (ubiquinol-8: 2 protons), EC 1.10.3.14
   2 H+ [cytosol] + 0.5 O2 [cytosol] + Ubiquinol-8 [cytosol] => H2O [cytosol] + 2 H+ [extracellular space] + Ubiquinone-8 [cytosol]
   Genes: unknown genes and (ERR1022425.contigs.RAST.CDS.3666 or ERR1022425.contigs.RAST.CDS.595 or ERR1022425.contigs.RAST.CDS.452) and (ERR1022425.contigs.RAST.CDS.3667 or ERR1022425.contigs.RAST.CDS.594 or ERR1022425.contigs.RAST.CDS.2477 or ERR1022425.contigs.RAST.CDS.453 or ERR1022425.contigs.RAST.CDS.1848) and unknown gene
   MetaNetX MNXR55178

3. NADH dehydrogenase (menaquinone-8 & 0 protons), EC 1.6.5.3
   H+ + Menaquinone 8 + NADH => Menaquinol 8 + NAD+  (cytosol)
   Genes: ERR1022425.contigs.RAST.CDS.3 or ERR1022425.contigs.RAST.CDS.634 or ERR1022425.contigs.RAST.CDS.1435 or ERR1022425.contigs.RAST.CDS.23
   MetaNetX MNXR83428

4. NADH dehydrogenase (ubiquinone-8 ), EC 1.6.5.3
   H+ + NADH + Ubiquinone-8 => NAD+ + Ubiquinol-8  (cytosol)
   Genes: ERR1022425.contigs.RAST.CDS.1435 or ERR1022425.contigs.RAST.CDS.634 or ERR1022425.contigs.RAST.CDS.3 or ERR1022425.contigs.RAST.CDS.23
   MetaNetX MNXR83430

5. NADH dehydrogenase (demethylmenaquinone-8 & 0 protons), EC 1.6.5.3
   2-Demethylmenaquinone 8 + H+ + NADH => 2-Demethylmenaquinol 8 + NAD+  (cytosol)
   Genes: ERR1022425.contigs.RAST.CDS.23 or ERR1022425.contigs.RAST.CDS.3 or ERR1022425.contigs.RAST.CDS.634 or ERR1022425.contigs.RAST.CDS.1435
   MetaNetX MNXR26765

6. Nitrate reductase (Ubiquinol-8), EC 1.7.99.4
   2 H+ [cytosol] + Nitrate [cytosol] + Ubiquinol-8 [cytosol] => H2O [cytosol] + 2 H+ [extracellular space] + Nitrite [cytosol] + Ubiquinone-8 [cytosol]
   Genes: ERR1022425.contigs.RAST.CDS.3733 and unknown genes
   MetaNetX MNXR55771

7. bio1
   0.0030965 10-Formyltetrahydrofolate + 0.0030965 2-Demethylmenaquinone 8 + 0.0030965 5-Methyltetrahydrofolate + 0.0030965 acyl carrier protein + 0.025011 Peptidoglycan polymer (n subunits) + 0.0030965 Adenosylcobalamin + 0.42793 L-alanine + 0.0030965 S-Adenosyl-L-methionine + 0.2467 L-arginine + 0.20083 L-asparagine + 0.20083 L-aspartate + 40.1102 ATP + 0.0030965 calcium(2+) + 0.0030965 Chloride + 0.010648 cardiolipin (tetraoctadecanoyl, n-C18:0) + 0.010648 cardiolipin (14-methyl-hexadecanoyl, anteiso-C17) + 0.010648 cardiolipin (15-methyl-hexadecanoyl, iso-C17) + 0.0030965 CoA + 0.0030965 Co2+ + 0.084104 CTP + 0.0030965 Cu2+ + 0.076147 L-cysteine + 0.018854 dATP + 0.01319 dCTP + 0.01319 dGTP + DNA replication + 0.018854 dTTP + 0.0030965 FAD + 0.0030965 Fe2+ + 0.0030965 Fe3+ + 0.21909 L-glutamine + 0.21909 L-glutamate + 0.50987 Glycine + 0.001806 glycerol teichoic acid (n=45), linked, unsubstituted + 0.001806 glycerol teichoic acid (n=45), linked, D-ala substituted + 0.001806 glycerol teichoic acid (n=45), linked, glucose substituted + 0.0030965 Reduced glutathione + 0.13541 GTP + 35.5403 H2O + 0.079264 L-histidine + 0.2418 L-isoleucine + 0.0030965 potassium + 0.37539 L-leucine + 0.28544 L-lysine + 0.1278 L-methionine + 0.0030965 magnesium + 0.0030965 Mn2+ + 0.0030965 Menaquinone 8 + 0.0030965 NAD+ + 0.0030965 NADP+ + 0.010648 phosphatidylethanolamine (dioctadecanoyl, n-C18:0) + 0.010648 Phosphatidylethanolamine (14-methyl-hexadecanoyl, anteiso-C17) + 0.010648 Phosphatidylethanolamine (15-methyl-hexadecanoyl, iso-C17) + 0.010648 Phosphatidylglycerol (dioctadecanoyl, n-C18:0) + 0.010648 Phosphatidylglycerol (14-methyl-hexadecanoyl, anteiso-C17) + 0.010648 Phosphatidylglycerol (15-methyl-hexadecanoyl, iso-C17) + 0.15452 L-phenylalanine + 0.0030965 Protoheme + 0.18435 L-proline + Protein biosynthesis + 0.0030965 Putrescine + 0.0030965 Pyridoxal 5-phosphate + 0.0030965 Ubiquinone-8 + 0.0030965 Riboflavin + RNA transcription + 0.17946 L-serine + 0.0030965 Siroheme + 0.0030965 sulfate + 0.0030965 Spermidine + 0.001885 minor teichoic acid (acetylgalactosamine glucose phosphate, n=30) + 0.001806 teichuronic acid (GlcA + GalNac, 45 repeating unit) + 0.0030965 5,6,7,8-Tetrahydrofolate + 0.0030965 Thiamine diphosphate + 0.21107 L-threonine + 0.047202 L-tryptophan + 0.12068 L-tyrosine + 0.025011 Undecaprenyl diphosphate + 0.001806 UDP-D-glucuronate + 0.090832 UTP + 0.35223 L-valine + 0.0030965 Zinc => 0.025011 Peptidoglycan polymer (n-1 subunits) + 40 ADP + 0.0030965 apoprotein + Produced biomass + 0.0030965 Cobinamide + 0.0030965 5,6-Dimethylbenzimidazole + 40 H+ + 39.9969 phosphate + 0.48461 Diphosphate  (cytosol)

Genes: ERR1022425.contigs.RAST.CDS.656, ERR1022425.contigs.RAST.CDS.2317, ERR1022425.contigs.RAST.CDS.2313, ERR1022425.contigs.RAST.CDS.2319, ERR1022425.contigs.RAST.CDS.654, ERR1022425.contigs.RAST.CDS.655, ERR1022425.contigs.RAST.CDS.2318, ERR1022425.contigs.RAST.CDS.652, ERR1022425.contigs.RAST.CDS.2321, ERR1022425.contigs.RAST.CDS.2320, ERR1022425.contigs.RAST.CDS.653, ERR1022425.contigs.RAST.CDS.3666, ERR1022425.contigs.RAST.CDS.595, ERR1022425.contigs.RAST.CDS.452, ERR1022425.contigs.RAST.CDS.3667, ERR1022425.contigs.RAST.CDS.594, ERR1022425.contigs.RAST.CDS.2477, ERR1022425.contigs.RAST.CDS.453, ERR1022425.contigs.RAST.CDS.1848, ERR1022425.contigs.RAST.CDS.3, ERR1022425.contigs.RAST.CDS.634, ERR1022425.contigs.RAST.CDS.1435, ERR1022425.contigs.RAST.CDS.23, ERR1022425.contigs.RAST.CDS.3733